Organism: Halanaeroarchaeum sulfurireducens. Proteins placed by automatic annotation (unreviewed entries).

Member: coenzyme F420-1:gamma-L-glutamate ligase (EC 6.3.2.34); coenzyme F420-0:L-glutamate ligase (EC 6.3.2.31). Genes: cofE (HLASF_0415, A0A0F7P6W6)
  oxidized coenzyme F420-1 + GTP + L-glutamate = oxidized coenzyme F420-2 + GDP + phosphate + H(+) [RHEA:30523]
  oxidized coenzyme F420-0 + GTP + L-glutamate = oxidized coenzyme F420-1 + GDP + phosphate + H(+) [RHEA:30555]
Member: 2-phospho-L-lactate guanylyltransferase (EC 2.7.7.68). Genes: cofC (HLASF_1949, A0A0F7PGJ0)
  (2S)-2-phospholactate + GTP + H(+) = (2S)-lactyl-2-diphospho-5'-guanosine + diphosphate [RHEA:63424]
Member: 2-phospho-L-lactate transferase (EC 2.7.8.28). Genes: cofD (HLASF_1691, A0A0F7PBU3)
  (2S)-lactyl-2-diphospho-5'-guanosine + 7,8-didemethyl-8-hydroxy-5-deazariboflavin = oxidized coenzyme F420-0 + GMP + H(+) [RHEA:63444]

Pathway: coenzyme F420 biosynthesis (cofactor biosynthesis) in Halanaeroarchaeum sulfurireducens.
